Organism: Fusarium fujikuroi IMI 58289. Proteins placed by automatic annotation (unreviewed entries).

Sub-pathway: L-threonine from L-aspartate
Step 2 of 5: aspartate-semialdehyde dehydrogenase (EC 1.2.1.11). Genes: FFUJ_06009 (S0ECH8)
  L-aspartate 4-semialdehyde + phosphate + NADP(+) = 4-phospho-L-aspartate + NADPH + H(+) [RHEA:24284]
Step 3 of 5: homoserine dehydrogenase (EC 1.1.1.3). Genes: FFUJ_04124 (S0DQB2)
  L-homoserine + NADP(+) = L-aspartate 4-semialdehyde + NADPH + H(+) [RHEA:15761]
Step 4 of 5: homoserine kinase (EC 2.7.1.39). Genes: FFUJ_07170 (S0E0S5)
  L-homoserine + ATP = O-phospho-L-homoserine + ADP + H(+) [RHEA:13985]

Pathway: L-threonine biosynthesis (amino-acid biosynthesis) in Fusarium fujikuroi IMI 58289.
